Nicotinate and nicotinamide metabolism - Tardiphaga robiniae
KEGG pathway trb00760
Organism: Tardiphaga robiniae (Prokaryotes > Bacteria > Alphaproteobacteria > Tardiphaga)
Projected from a reference pathway through KEGG orthologs, so not all of it need apply to this organism.
Class: Metabolism > Metabolism of cofactors and vitamins

NAD biosynthesis, aspartate => quinolinate => NAD (module M00115, complete in this genome)
(1) L-Aspartate => Iminoaspartate. L-Aspartate + Oxygen <=> Iminoaspartate + Hydrogen peroxide (R00481, EC 1.4.3.16). Catalysed by L-aspartate oxidase: HB776_01025, HB776_17430. Alternatively: L-Aspartate + NAD+ <=> Iminoaspartate + NADH + H+ (R07410, EC 1.4.1.21). Catalysed by aspartate dehydrogenase: HB776_12130. Alternatively: L-Aspartate + NADP+ <=> Iminoaspartate + NADPH + H+ (R07407, EC 1.4.1.21). Catalysed by aspartate dehydrogenase: HB776_12130.
(2) Iminoaspartate => Quinolinate. Quinolinate + 2 H2O + Orthophosphate <=> Iminoaspartate + Glycerone phosphate (R04292, EC 2.5.1.72). Catalysed by quinolinate synthase: nadA (HB776_01030), nadA (HB776_17425).
(3) Quinolinate => Nicotinate D-ribonucleotide. Nicotinate D-ribonucleotide + Diphosphate + CO2 <=> Quinolinate + 5-Phospho-alpha-D-ribose 1-diphosphate (R03348, EC 2.4.2.19). Catalysed by nicotinate-nucleotide pyrophosphorylase (carboxylating): HB776_01020, HB776_17435.
(4) Nicotinate D-ribonucleotide <=> Deamino-NAD+. ATP + Nicotinate D-ribonucleotide <=> Diphosphate + Deamino-NAD+ (R03005, EC 2.7.7.18). Catalysed by nicotinate-nucleotide adenylyltransferase: HB776_23735.
(5) Deamino-NAD+ => NAD+. ATP + Deamino-NAD+ + Ammonia <=> AMP + Diphosphate + NAD+ (R00189, EC 6.3.1.5). Catalysed by NAD+ synthase: HB776_05000, nadE (HB776_05225).

Nicotinate degradation, nicotinate => fumarate (module M00622, partly present)
(1) Nicotinate => 6-Hydroxynicotinate. Reaction R09473. No gene is listed for this step.
(2) 6-Hydroxynicotinate => 2,5-Dihydroxypyridine. 6-Hydroxynicotinate + NADH + Oxygen + H+ <=> 2,5-Dihydroxypyridine + NAD+ + CO2 + H2O (R08764, EC 1.14.13.114). Catalysed by 6-hydroxynicotinate 3-monooxygenase: HB776_13840.
(3) 2,5-Dihydroxypyridine => N-Formylmaleamic acid. 2,5-Dihydroxypyridine + Oxygen <=> N-Formylmaleamic acid (R09125, EC 1.13.11.9). Catalysed by 2,5-dihydroxypyridine 5,6-dioxygenase: HB776_11430.
(4) N-Formylmaleamic acid => Maleamate. Reaction R09126. No gene is listed for this step.
(5) Maleamate => Maleic acid. Reaction R03540. No gene is listed for this step.
(6) Maleic acid <=> Fumarate (R01087, EC 5.2.1.1). Catalysed by maleate isomerase: HB776_00885.

Further reactions
- Succinate semialdehyde => Succinate. Succinate semialdehyde + NAD+ + H2O <=> Succinate + NADH + H+ (R00713, EC 1.2.1.16). Catalysed by succinate-semialdehyde dehydrogenase / glutarate-semialdehyde dehydrogenase: HB776_23355.
- Succinate semialdehyde => Succinate. Succinate semialdehyde + NADP+ + H2O <=> Succinate + NADPH + H+ (R00714, EC 1.2.1.16, 1.2.1.79). Catalysed by succinate-semialdehyde dehydrogenase / glutarate-semialdehyde dehydrogenase: HB776_23355.
- 6-Oxo-1,4,5,6-tetrahydronicotinate => 2-Formylglutarate. 6-Oxo-1,4,5,6-tetrahydronicotinate + 2 H2O <=> 2-Formylglutarate + Ammonia (R07984, EC 3.5.2.18). Catalysed by enamidase: HB776_00735.
- Nicotinate D-ribonucleotide <=> Nicotinate. Nicotinate D-ribonucleotide + Diphosphate + ADP + Orthophosphate <=> Nicotinate + 5-Phospho-alpha-D-ribose 1-diphosphate + ATP + H2O + H+ (R01724, EC 6.3.4.21). Catalysed by nicotinate phosphoribosyltransferase: pncB (HB776_04795).
- Nicotinate D-ribonucleotide => Nicotinate D-ribonucleoside. Nicotinate D-ribonucleotide + H2O <=> Nicotinate D-ribonucleoside + Orthophosphate (R03346, EC 3.1.3.5). Catalysed by 5'-nucleotidase: HB776_18935; 5'/3'-nucleotidase: surE (HB776_06980).
- Deamino-NAD+ => Nicotinate D-ribonucleotide. Deamino-NAD+ + H2O <=> AMP + Nicotinate D-ribonucleotide (R03004, EC 3.6.1.22, 3.6.1.9). Catalysed by NAD+ diphosphatase: nudC (HB776_27225); nucleoside triphosphate diphosphatase: mazG (HB776_07955).
- Nicotinamide => Nicotinate. Nicotinamide + H2O <=> Nicotinate + Ammonia (R01268, EC 3.5.1.19). Catalysed by nicotinamidase/pyrazinamidase: pncA (HB776_24275).
- NAD+ => Nicotinamide D-ribonucleotide. NAD+ + H2O <=> AMP + Nicotinamide D-ribonucleotide (R00103, EC 3.6.1.22, 3.6.1.9). Catalysed by NAD+ diphosphatase: nudC; nucleoside triphosphate diphosphatase: mazG.
- Nicotinamide D-ribonucleotide <=> NAD+. ATP + Nicotinamide D-ribonucleotide <=> Diphosphate + NAD+ (R00137, EC 2.7.7.18). Catalysed by nicotinate-nucleotide adenylyltransferase: HB776_23735.
- NAD+ => NADP+. ATP + NAD+ <=> ADP + NADP+ (R00104, EC 2.7.1.23). Catalysed by NAD+ kinase: HB776_12655.
- NAD+ <=> NADP+. NADPH + NAD+ <=> NADP+ + NADH (R00112, EC 1.6.1.1). Catalysed by NAD(P) transhydrogenase: sthA (HB776_22680).
- NAD+ => Nicotinamide. NAD+ + Histone N6-acetyl-L-lysine + H2O <=> Nicotinamide + Histone-L-lysine + O-Acetyl-ADP-ribose + H+ (R10633, EC 2.3.1.286). Catalysed by NAD-dependent protein deacetylase/lipoamidase: HB776_08350.
- NAD+ => Nicotinamide. NAD+ + Protein N6-acetyl-L-lysine + H2O <=> Nicotinamide + Protein lysine + O-Acetyl-ADP-ribose + H+ (R10634, EC 2.3.1.286). Catalysed by NAD-dependent protein deacetylase/lipoamidase: HB776_08350.
- NAD+ <=> NADP+. NADPH + NAD+ + H+ <=> NADP+ + NADH + H+ (R13176, EC 7.1.1.1). Catalysed by proton-translocating NAD(P)+ transhydrogenase subunit alpha: HB776_19735, HB776_19740; proton-translocating NAD(P)+ transhydrogenase subunit beta: HB776_19730.
- Nicotinamide D-ribonucleotide => Nicotinate D-ribonucleotide. Nicotinamide D-ribonucleotide + H2O <=> Nicotinate D-ribonucleotide + Ammonia (R02322, EC 3.5.1.42). Catalysed by nicotinamide-nucleotide amidase: HB776_08010.
- Nicotinamide D-ribonucleotide => Nicotinamide-beta-riboside. Nicotinamide D-ribonucleotide + H2O <=> Nicotinamide-beta-riboside + Orthophosphate (R02323, EC 3.1.3.5). Catalysed by 5'-nucleotidase: HB776_18935; 5'/3'-nucleotidase: surE.

Compounds on the reference map, across all species
NAD+; NADP+; Pyruvate; Succinate; L-Aspartate; Glycerone phosphate; Fumarate; Nicotinamide; Propanoate; Succinate semialdehyde; Nicotinate; 4-Aminobutanoate; Nicotinamide D-ribonucleotide; Nicotine; Deamino-NAD+; 2,3-Dimethylmaleate; 6-Hydroxynicotinate; (S)-6-Hydroxynicotine; 2,5-Dihydroxypyridine; Nicotinate D-ribonucleotide; 6-Hydroxypseudooxynicotine; Maleic acid; Maleamate; Methylitaconate; 1-Methylnicotinamide; 2-Methyleneglutarate; (R)-6-Hydroxynicotine; 2,6-Dihydroxypyridine; Nicotinamide-beta-riboside; 2,3,6-Trihydroxypyridine; (2R,3S)-2,3-Dimethylmalate; Quinolinate; 6-Oxo-1,4,5,6-tetrahydronicotinate; Nicotinurate; Iminoaspartate; Nicotinate D-ribonucleoside; N1-Methyl-2-pyridone-5-carboxamide; N1-Methyl-4-pyridone-5-carboxamide; 1-Methylpyrrolinium; 2,6-Dihydroxynicotinate; 2,6-Dihydroxypseudooxynicotine; 4-Methylaminobutyrate; 2,6-Dihydroxy-N-methylmyosmine; Blue pigment; 2-Formylglutarate; (R)-Nicotine; (S)-2-(Hydroxymethyl)glutarate; N-Formylmaleamic acid; 4-Oxo-1-(3-pyridyl)-1-butanone; 3-Succinoylpyridine; 6-Hydroxy-3-succinoylpyridine; Pseudooxynicotine; 3,3'-Bipyridine-2,2',5,5',6,6'-hexol; 5-(N-Methyl-4,5-dihydro-1H-pyrrol-2-yl)pyridin-2-ol; N-Methylmyosmine

Modules complete in this genome
- NAD biosynthesis, aspartate => quinolinate => NAD (M00115)

Related pathways
- Citrate cycle (TCA cycle); Alanine, aspartate and glutamate metabolism; Tryptophan metabolism; Pyruvate metabolism; C5-Branched dibasic acid metabolism
